RNA biosynthesis > RNA polymerase II-dependent transcription > transcription co-activation > TFIId complex > component TAF8
Capsicum annuum, MapMan bin assignment (PLAZA 5.0)

Identifier: 15.3.4.2.6
Parent bin: RNA biosynthesis > RNA polymerase II-dependent transcription > transcription co-activation > TFIId complex

Genes assigned to this bin (2):
- CAN.G900.39
- CAN.G1802.3
